Organism: Methanocaldococcus vulcanius M7. Proteins placed by automatic annotation (unreviewed entries).

Sub-pathway: L-threonine from L-aspartate
Step 1 of 5: aspartate kinase (EC 2.7.2.4). Genes: Metvu_0010 (C9RE81)
  L-aspartate + ATP = 4-phospho-L-aspartate + ADP [RHEA:23776]
Step 2 of 5: aspartate-semialdehyde dehydrogenase (EC 1.2.1.11). Genes: asd (Metvu_0983, C9RGY9)
  L-aspartate 4-semialdehyde + phosphate + NADP(+) = 4-phospho-L-aspartate + NADPH + H(+) [RHEA:24284]
Step 4 of 5: homoserine kinase (EC 2.7.1.39). Genes: thrB (Metvu_0409, C9RFB7)
  L-homoserine + ATP = O-phospho-L-homoserine + ADP + H(+) [RHEA:13985]
Step 5 of 5: threonine synthase (EC 4.2.3.1). Genes: Metvu_0912 (C9RGR8)
  O-phospho-L-homoserine + H2O = L-threonine + phosphate [RHEA:10840]

Not placed at a step:
Other members. Genes: Metvu_1166 (C9RHH2)

Pathway: L-threonine biosynthesis (amino-acid biosynthesis) in Methanocaldococcus vulcanius M7.
